Clusters of the STRING functional association network
Organism: Sus scrofa

Mostly uncharacterized, incl. NEDD4/Bsd2, and Myb/SANT-like DNA-binding domain: N4BP1, MSANTD3-TMEFF1, FAM189B, SLC50A1, MMD2, NDFIP2, ST8SIA6, USP40, HID1, KCNH4, LOC100620900, RNF19B, RNF214, LOC100737030, WDR97, NDFIP1, A0A5G2QIM0_PIG
Mixed, incl. Potassium channel, voltage-dependent, ELK, and Translation elongation factor EF1A, eukaryotic/archaeal: SLC50A1, KCNH4, LOC100620900, LOC100737030, WDR97
Mixed, incl. NEDD4/Bsd2, and Myb/SANT-like DNA-binding domain: N4BP1, MSANTD3-TMEFF1, FAM189B, MMD2, NDFIP2, ST8SIA6, RNF19B, NDFIP1
Mostly uncharacterized, incl. CYFIP-related Rac1 interactor, and Aspartic peptidase, DDI1-type: NRIP2, IQSEC3, INSYN1, FBXO33, SERP1, FAM49A, SLC6A9, LRRC29, A0A287AQM3_PIG, MROH1, FOCAD, LOC100737988, C9orf85
Mixed, incl. Aspartic peptidase, DDI1-type, and HEAT repeat: NRIP2, SLC6A9, MROH1, FOCAD, C9orf85
Mixed, incl. CYFIP-related Rac1 interactor, and Stress-associated endoplasmic reticulum protein: FBXO33, SERP1, FAM49A, LRRC29, LOC100737988
Mostly uncharacterized, incl. AMMECR1 domain, and Polynucleotide 3-phosphatase activity: IFFO1, CCDC61, FAM189A1, LOC110259549, LOC110259268, FRMD7, TTF2, IQCA1L, IGSF1, LOC110258278, AMMECR1, LOC100739746, LOC110258750, LOC100625375, A0A287AXC2_PIG, LOC110258747, ZNF461, ARHGAP36, PNKP, APTX
Mostly uncharacterized, incl. AMMECR1 domain, and FARP1/FARP2/FRMD7, FERM domain C-lobe: FAM189A1, LOC110259549, FRMD7, IQCA1L, IGSF1, LOC110258278, AMMECR1, LOC110258750, LOC100625375, ZNF461, ARHGAP36
Mixed, incl. ATPase family associated with various cellular activities (AAA), and Endosomal transmembrane epsin interactor 1-3: FAM189A1, LOC110259549, IQCA1L, IGSF1, ZNF461
Mixed, incl. Polynucleotide 3-phosphatase activity, and DNA double-strand break attachment to nuclear envelope: IFFO1, CCDC61, TTF2, PNKP, APTX
Mostly uncharacterized, incl. Swi5-Sfr1 complex, and Transfer of LPS from LBP carrier to CD14: ZNF684, PRDM13, BRAT1, JMJD8, FBXO48, CYTL1, RRH, DNAJB12, SFR1, NFX1, PAXBP1, LOC100624836, DEAF1, MS4A7, ICAM4, C1orf35, CD14, BHLHA9, GLTPD2, ZNF18, LBP, C4orf46, ERMAP, ZNF157, PRRG1, OSGIN2, OSGIN1, SLC38A7, CACFD1, RD3L, MAP6D1, OSR1, LOC106508549, NPTN, A0A287ABX1_PIG, C21orf62, GZMM, THAP3, A0A287ATA5_PIG, ILKAP, LANCL3, GPR107, RFFL, HTR1E, A0A287BKK9_PIG, SYTL5, ARL15
Mostly uncharacterized, incl. Transfer of LPS from LBP carrier to CD14, and Peropsin: ZNF684, PRDM13, FBXO48, RRH, NFX1, PAXBP1, DEAF1, CD14, BHLHA9, ZNF18, LBP, C4orf46, ERMAP, ZNF157, SLC38A7, RD3L, MAP6D1, OSR1, LOC106508549, C21orf62, GZMM, A0A287ATA5_PIG, HTR1E, ARL15
Mostly uncharacterized, incl. Repressor of transcription, and Intermediate mesoderm development: ZNF684, PRDM13, FBXO48, NFX1, DEAF1, ZNF18, ZNF157, SLC38A7, OSR1, A0A287ATA5_PIG, HTR1E, ARL15
Mixed, incl. Repressor of transcription, and Intermediate mesoderm development: ZNF684, FBXO48, NFX1, DEAF1, ZNF18, OSR1
Mixed, incl. Small integral membrane protein 10, and L-serine transport: PRDM13, SLC38A7, A0A287ATA5_PIG, HTR1E, ARL15
Mixed, incl. Transfer of LPS from LBP carrier to CD14, and Peropsin: RRH, PAXBP1, CD14, BHLHA9, LBP, C4orf46, ERMAP, RD3L, MAP6D1, C21orf62, GZMM
Mixed, incl. Peropsin, and Microtubule-associated protein 6: RRH, PAXBP1, ERMAP, MAP6D1, C21orf62, GZMM
Transfer of LPS from LBP carrier to CD14, and RD3 protein: CD14, BHLHA9, LBP, C4orf46, RD3L
U2-type post-mRNA release spliceosomal complex, and Cwf19-like protein: DHX15, TFIP11, GCFC2, CWF19L2, PPIL1
Mostly uncharacterized, incl. Swi5-Sfr1 complex, and Coagulation factor-like, Gla domain superfamily: BRAT1, JMJD8, CYTL1, DNAJB12, SFR1, MS4A7, ICAM4, C1orf35, GLTPD2, PRRG1, OSGIN2, OSGIN1, CACFD1, NPTN, A0A287ABX1_PIG, THAP3, ILKAP, LANCL3, GPR107, RFFL, A0A287BKK9_PIG, SYTL5
Mixed, incl. Swi5-Sfr1 complex, and LanC-like protein, eukaryotic: JMJD8, DNAJB12, SFR1, ICAM4, PRRG1, OSGIN1, NPTN, LANCL3, RFFL, A0A287BKK9_PIG, SYTL5
Mixed, incl. LanC-like protein, eukaryotic, and Synaptotagmin-like 1-5, C2B domain: JMJD8, PRRG1, OSGIN1, LANCL3, SYTL5
Mixed, incl. Glycolipid transfer protein domain, and Rhodopsin-like GPCR transmembrane domain: MS4A7, GLTPD2, OSGIN2, ILKAP, GPR107
Mixed, incl. DHHC palmitoyltransferase, and Ras-related protein Rap2: MAP3K12, ZDHHC17, C16orf78, ZNF770, SCAMP3, WFDC5, GPR12, ZDHHC6, SCCPDH, CRELD1, ZDHHC19, ABHD17A, MINK1, TMX4, GOLGA7, ZDHHC13, ZDHHC24, ZDHHC9, ZDHHC8, A0A286ZNZ8_PIG, SURF2, MRGPRF, RAP2A, A0A286ZVL9_PIG, RIC3, ZDHHC15, AGAP3, ZDHHC16, GIMD1, A0A287AKL9_PIG, ZDHHC5, LRCH3, TMEM42, ZDHHC14, EFR3A, ZDHHC3, ZDHHC7, ZDHHC4, NECAB1, UNC50, SMCO1, PALM, RAP2B, PRR9, ZDHHC18, TMX3, A0A5G2R2A0_PIG
Mixed, incl. DHHC palmitoyltransferase, and Ras-related protein Rap2: MAP3K12, ZDHHC17, SCAMP3, ZDHHC6, SCCPDH, CRELD1, ZDHHC19, ABHD17A, MINK1, TMX4, GOLGA7, ZDHHC13, ZDHHC24, ZDHHC9, ZDHHC8, A0A286ZNZ8_PIG, SURF2, MRGPRF, RAP2A, A0A286ZVL9_PIG, RIC3, ZDHHC15, ZDHHC16, ZDHHC5, LRCH3, ZDHHC14, ZDHHC7, ZDHHC4, UNC50, SMCO1, PALM, RAP2B, PRR9, ZDHHC18, TMX3, A0A5G2R2A0_PIG
Mixed, incl. DHHC palmitoyltransferase, and Ras-related protein Rap2: MAP3K12, ZDHHC17, SCAMP3, ZDHHC6, SCCPDH, CRELD1, ABHD17A, MINK1, TMX4, GOLGA7, ZDHHC13, ZDHHC24, ZDHHC9, ZDHHC8, SURF2, MRGPRF, RAP2A, RIC3, ZDHHC15, ZDHHC16, ZDHHC5, ZDHHC7, ZDHHC4, UNC50, PALM, RAP2B, PRR9, ZDHHC18, TMX3, A0A5G2R2A0_PIG
Mixed, incl. DHHC palmitoyltransferase, and Golgin subfamily A member 7/ERF4: SCAMP3, SCCPDH, CRELD1, ABHD17A, TMX4, GOLGA7, ZDHHC13, ZDHHC24, ZDHHC9, ZDHHC8, MRGPRF, RIC3, ZDHHC15, ZDHHC16, ZDHHC5, ZDHHC7, ZDHHC4, UNC50, RAP2B, PRR9, ZDHHC18, TMX3, A0A5G2R2A0_PIG
DHHC palmitoyltransferase, and Saccharopine dehydrogenase-like, C-terminal: SCAMP3, SCCPDH, CRELD1, ABHD17A, TMX4, ZDHHC13, ZDHHC24, ZDHHC8, MRGPRF, ZDHHC15, ZDHHC16, ZDHHC5, ZDHHC7, ZDHHC4, RAP2B, PRR9, ZDHHC18, A0A5G2R2A0_PIG
DHHC palmitoyltransferase: ABHD17A, ZDHHC13, ZDHHC24, ZDHHC8, MRGPRF, ZDHHC15, ZDHHC16, ZDHHC5, ZDHHC7, ZDHHC4, A0A5G2R2A0_PIG
Palmitoyltransferase, DHHC domain, and HDL assembly: ABHD17A, ZDHHC24, ZDHHC8, ZDHHC16, ZDHHC4
Mixed, incl. Saccharopine dehydrogenase-like, C-terminal, and Ras-related protein Rap2: SCAMP3, SCCPDH, TMX4, RAP2B, ZDHHC18
Cyclophilin-type peptidyl-prolyl cis-trans isomerase, cyclophilin A-like, and Zinc finger C-x8-C-x5-C-x3-H type (and similar): DHX16, CWC27, GPKOW, PPIL2, RNF113A
Mixed, incl. Septin cytoskeleton organization, and Kalirin/Triple functional domain protein, SH3 domain 2: ZDHHC19, A0A286ZNZ8_PIG, A0A286ZVL9_PIG, LRCH3, ZDHHC14, SMCO1
Mixed, incl. Antibiotic biosynthesis monooxygenase, and Elafin-like superfamily: WFDC5, AGAP3, A0A287AKL9_PIG, TMEM42, EFR3A, ZDHHC3, NECAB1
Mostly uncharacterized, incl. Ndr family, and Inhibitory synapse: STARD5, PPP1R36, PGPEP1L, IGSF9, FMO4, LRRC3C, LOC110258886, LOC110259447, OR5W2, LOC100516085, LYG2, LOC110261312, A0A287A4T4_PIG, LOC100513362, LOC100737912, LOC100513741, CRTAP, ZNF658, SLA2, DUSP5, ZNF268, HSPBAP1, ZNF544, ZDHHC21, TXLNG, SNX19, A0A287BQ46_PIG, A0A5G2Q995_PIG, VPS13C, IGSF21
Mixed, incl. Ndr family, and Inhibitory synapse: STARD5, PPP1R36, PGPEP1L, IGSF9, FMO4, LOC110259447, CRTAP, SLA2, DUSP5, HSPBAP1, ZDHHC21, TXLNG, SNX19, A0A287BQ46_PIG, VPS13C, IGSF21
Mixed, incl. Pyroglutamyl peptidase, and Cupin-like domain 8: PPP1R36, PGPEP1L, CRTAP, DUSP5, HSPBAP1
Mixed, incl. PXA domain, and StAR-related lipid transfer protein 5/6: STARD5, SLA2, ZDHHC21, TXLNG, SNX19, VPS13C
Zinc-finger C2H2-type 11, and Krueppel associated box: LRRC3C, LOC100516085, LOC100513362, ZNF658, ZNF268, ZNF544
Mixed, incl. NF-kappa-B-activating protein, and Matrilin, coiled-coil domain superfamily: MIA, NKAPD1, MATN1, CCDC91, A0A287AXN1_PIG
